Organism: Halarsenatibacter silvermanii. Proteins placed by automatic annotation (unreviewed entries).

Sub-pathway: lipid IV(A) from (3R)-3-hydroxytetradecanoyl-[acyl-carrier-protein] and UDP-N-acetyl-alpha-D-glucosamine
Step 2 of 6: UDP-3-O-acyl-N-acetylglucosamine deacetylase (EC 3.5.1.108). Genes: lpxC (SAMN04488692_10228, A0A1G9HTH0)
  a UDP-3-O-[(3R)-3-hydroxyacyl]-N-acetyl-alpha-D-glucosamine + H2O = a UDP-3-O-[(3R)-3-hydroxyacyl]-alpha-D-glucosamine + acetate [RHEA:67816]
Step 6 of 6: tetraacyldisaccharide 4'-kinase (EC 2.7.1.130). Genes: lpxK (SAMN04488692_10284, A0A1G9I0T5)
  a lipid A disaccharide + ATP = a lipid IVA + ADP + H(+) [RHEA:67840]

Pathway: lipid IV(A) biosynthesis (glycolipid biosynthesis) in Halarsenatibacter silvermanii.
